Organism: Dioscorea dumetorum
Source: MapMan bin assignment (PLAZA 5.0)

Genes assigned to this bin (1):
- DDU469G0434

MapMan bin: DNA damage response > nucleotide excision repair (NER) > multi-functional TFIIh complex > core module > subunit TFB5
Identifier: 14.6.3.2.7
Parent bin: DNA damage response > nucleotide excision repair (NER) > multi-functional TFIIh complex > core module
